A KEGG organism pathway
Organism: Xanthomonas sp. SS (Prokaryotes > Bacteria > other Gammaproteobacteria > Xanthomonas)
The steps and any description are KEGG's general ones. This genome's genes are matched to them by orthology.

Reactions
  L-Glutamate => L-Glutamyl 5-phosphate. ATP + L-Glutamate <=> ADP + L-Glutamyl 5-phosphate (R00239, EC 2.7.2.11). Catalysed by glutamate 5-kinase: HEP74_02497.
  L-Glutamyl 5-phosphate => L-Glutamate 5-semialdehyde. L-Glutamate 5-semialdehyde + Orthophosphate + NADP+ <=> L-Glutamyl 5-phosphate + NADPH + H+ (R03313, EC 1.2.1.41). Catalysed by glutamate-5-semialdehyde dehydrogenase: HEP74_02496.

This pathway is Carbapenem biosynthesis - Xanthomonas sp. SS.
KEGG pathway xas00332
Class: Metabolism > Biosynthesis of other secondary metabolites
